One subsystem of iWV1314 (panAsp-GEM), a genome-scale metabolic model of Aspergillus oryzae: 21 reactions and 19 genes.

1. Glutamyl-tRNA reductase, EC 1.2.1.70
   L-glutamyl-tRNA(Glu) + NADPH => (S)-4-amino-5-oxopentanoic acid + transfer RNA + NADP(+)  (cytosol)

2. Glutamate-1-semialdehyde 2,1-aminomutase, EC 5.4.3.8
   (S)-4-amino-5-oxopentanoic acid => 5-aminolevulinate  (cytosol)
   Genes: AO090020000375

3. Porphobilinogen synthase, EC 4.2.1.24
   2 5-aminolevulinate => H2O + porphobilinogen  (cytosol)
   Genes: AO090005001652

4. Hydroxymethylbilane synthase, EC 2.5.1.61
   H2O + 4 porphobilinogen => hydroxymethylbilane + 4 NH3  (cytosol)
   Genes: AO090120000294

5. Uroporphyrinogen-III synthase, EC 4.2.1.75
   hydroxymethylbilane => H2O + uroporphyrinogen III  (cytosol)
   Genes: AO090003000401

6. Uroporphyrinogen decarboxylase, EC 4.1.1.37
   uroporphyrinogen III => 4 CO2 + coproporphyrinogen III  (cytosol)
   Genes: AO090003000803

7. Uroporphyrin-III C-methyltransferase, EC 2.1.1.107
   S-adenosyl-L-methionine + uroporphyrinogen III => precorrins + S-adenosyl-L-homocysteine  (cytosol)
   Genes: AO090020000339

8. Precorrin-2 dehydrogenase, EC 1.3.1.76
   NAD(+) + precorrins => NADH + sirohydrochlorin  (cytosol)
   Genes: AO090005000430

9. Precorrin-2 dehydrogenase, EC 4.99.1.4
   sirohydrochlorin => siroheme  (cytosol)
   Genes: AO090005000430

10. Hydroxymethylbilane synthase, EC 2.5.1.61
   H2O + 4 porphobilinogen => hydroxymethylbilane + 4 NH3  (cytosol)
   Genes: AO090012000205

11. Hydroxymethylbilane synthase, EC 2.5.1.61
   H2O + 4 porphobilinogen => hydroxymethylbilane + 4 NH3  (cytosol)
   Genes: AO090103000151

12. 5-aminolevulinic acid synthase, EC 2.3.1.37
   glycine + succinyl-CoA => 5-aminolevulinate + CO2 + CoA  (mitochondrion)
   Genes: AO090009000630

13. Coproporphyrinogen III oxidase, EC 1.3.3.3
   coproporphyrinogen III [mitochondrion] + oxygen [mitochondrion] => protoporphyrinogen [cytosol] + 2 CO2 [mitochondrion] + 2 H2O [mitochondrion]
   Genes: AO090012000998

14. Protoporphyrinogen oxidase, EC 1.3.3.4
   protoporphyrinogen [cytosol] + oxygen [mitochondrion] => H2O [mitochondrion] + protoporphyrin [mitochondrion]
   Genes: AO090001000500

15. Ferrochelatase, EC 4.99.1.1
   protoporphyrin => heme b  (mitochondrion)
   Genes: AO090701000682

16. Heme A farnesyltransferase, EC 2.5.1.-
   heme b => heme o  (mitochondrion)
   Genes: AO090023000725

17. cytochrome oxidase assembly factor COX15
   heme o => heme a  (mitochondrion)
   Genes: AO090003000180

18. Cytochrome c1 heme lyase, EC 4.4.1.17
   apocytochrome C + heme b => cytochrome c  (mitochondrion)
   Genes: AO090023000863

19. Cytochrome c1 heme lyase, EC 4.4.1.17
   apocytochrome C + heme b => cytochrome c  (mitochondrion)
   Genes: AO090206000030

20. Protoporphyrinogen oxidase, EC 1.3.3.4
   protoporphyrinogen [cytosol] + oxygen [mitochondrion] => H2O [mitochondrion] + protoporphyrin [mitochondrion]
   Genes: AO090012000855

21. Coproporphyrinogen III oxidase, EC 1.3.3.3
   coproporphyrinogen III [mitochondrion] + oxygen [mitochondrion] => protoporphyrinogen [cytosol] + 2 CO2 [mitochondrion] + 2 H2O [mitochondrion]
   Genes: ZY087286

Subsystem: Porphyrin and Chrophyll metabolism